Pathway: Meiosis - yeast - Cercospora beticola
KEGG pathway cbet04113
Organism: Cercospora beticola (Eukaryotes > Fungi > Ascomycetes > Dothideomycetes)
The steps and any description are KEGG's general ones. This genome's genes are matched to them by orthology.
Class: Cellular Processes > Cell growth and death

## Interactions and regulation (reference wiring, genes placed by orthology)
* D-Glucose is linked to the complex of CB0940_07174 [GPR1] + CB0940_00321 [GNAI]/CB0940_03191 [GNAI] (relation type not given).
* The complex of CB0940_07174 [GPR1] + CB0940_00321 [GNAI]/CB0940_03191 [GNAI] activates CB0940_10817 [adenylate cyclase].
* CB0940_05346 [KRAS]/CB0940_06794 [KRAS]/CB0940_10388 [KRAS] activates CB0940_10817 [adenylate cyclase].
* CB0940_07837 [HRAD1] binds CB0940_01738 [HRAD17].
* The complex of CB0940_11696 [MAD2] + CB0940_10693 [MAD1] inhibits the complex of CB0940_02085 [APC1] group (CB0940_02085 [APC1], CB0940_05709 [APC2], CB0940_08294 [APC3], CB0940_02750 [APC4], CB0940_05817 [APC5], CB0940_09817 [APC6], CB0940_09161 [APC8], CB0940_02418 [APC10], CB0940_01608 [APC11]) + CB0940_12187 [CDC20].
* CB0940_08502 [PKA]/CB0940_08565 [PKA] activates CB0940_10260 [EFG1] by phosphorylation.
* CB0940_10179 [SWE1] inhibits CB0940_01058 [CDC28] by phosphorylation.
* CB0940_01623 [ESP1] inhibits the complex of CB0940_08297 [SMC3] + CB0940_01685 [SMC1] + CB0940_02003 [REC8] + CB0940_02644 [STAG1_2] and CB0940_00650 [CDC14].
* CB0940_00650 [CDC14] indirectly activates CB0940_01058 [CDC28].
* CB0940_01623 [ESP1] inhibits the complex of CB0940_08297 [SMC3] + CB0940_01685 [SMC1] + CB0940_02003 [REC8] + CB0940_02644 [STAG1_2].
* CB0940_08502 [PKA]/CB0940_08565 [PKA] inhibits CB0940_00448 [RIM15] by phosphorylation.
* CB0940_01058 [CDC28] activates CB0940_11138 [CDC6] by phosphorylation.
* CB0940_11138 [CDC6] binds CB0940_01199 [ORC1] group (CB0940_01199 [ORC1], CB0940_09703 [ORC2], CB0940_03876 [ORC3], CB0940_03911 [ORC4], CB0940_03343 [ORC5], CB0940_09450 [ORC6]).
* CB0940_01199 [ORC1] group binds CB0940_09754 [MCM5] group (CB0940_09754 [MCM5], CB0940_11346 [MCM7], CB0940_10705 [MCM4], CB0940_10373 [MCM2], CB0940_03459 [MCM3], CB0940_06741 [MCM6]).
* CB0940_00428 [IME2] activates CB0940_04388 [NDT80] by phosphorylation.
* The complex of CB0940_09766 [PPP2R5] + CB0940_00672 [PPP2R1]/CB0940_06739 [PPP2C] indirectly activates CB0940_02003 [REC8].
* CB0940_07898 [CDC45] binds CB0940_09754 [MCM5] group.
* The complex of CB0940_10601 [CDC7] + CB0940_01762 [DBF4] activates CB0940_09754 [MCM5] group by phosphorylation.

## Genes
* CB0940_06424: Serine/threonine-protein kinase TOR2 [K07203; EC 2.7.11.1]
* CB0940_01058: Cyclin-dependent kinase 1 [K04563; EC 2.7.11.22]
* CB0940_02400: High-affinity glucose transporter SNF3 [K08139]
* CB0940_02677: putative glucose transporter HXT5 [K08139]
* CB0940_03859: putative glucose transporter rco-3 [K08139]
* CB0940_04435: High-affinity fructose transporter ght6 [K08139]
* CB0940_06224: High-affinity fructose transporter ght6 [K08139]
* CB0940_07093: High-affinity fructose transporter ght6 [K08139]
* CB0940_09683: High-affinity glucose transporter HXT2 [K08139]
* CB0940_09782: putative glucose transporter rco-3 [K08139]
* CB0940_07873: Carbon catabolite-derepressing protein kinase [K12761; EC 2.7.11.1]
* CB0940_07174: hypothetical protein [K12762]
* CB0940_00321: Guanine nucleotide-binding protein subunit alpha [K04630]
* CB0940_03191: Guanine nucleotide-binding protein alpha-3 subunit [K04630]
* CB0940_05346: Ras-like protein 1 [K07827]
* CB0940_06794: Ras-like protein [K07827]
* CB0940_10388: Protein ras-2 [K07827]
* CB0940_10817: Adenylate cyclase [K01768; EC 4.6.1.1]
* CB0940_08502: cAMP-dependent protein kinase type 2 [K04345; EC 2.7.11.11]
* CB0940_08565: Protein kinase DC2 [K04345; EC 2.7.11.11]
* CB0940_10260: Cell pattern formation-associated protein stuA [K12763]
* CB0940_00428: Meiosis induction protein kinase IME2/SME1 [K12765; EC 2.7.11.1]
* CB0940_11138: Cell division control protein 6 [K02213]
* CB0940_01199: Origin recognition complex subunit 1 [K02603]
* CB0940_09703: Origin recognition complex subunit 2 [K02604]
* CB0940_03876: Origin recognition complex subunit 3 [K02605]
* CB0940_03911: Origin recognition complex subunit 4 [K02606]
* CB0940_03343: Origin recognition complex subunit 5 [K02607]
* CB0940_09450: hypothetical protein [K02608]
* CB0940_10373: DNA replication licensing factor mcm2 [K02540; EC 5.6.2.3]
* CB0940_03459: DNA replication licensing factor mcm3 [K02541; EC 5.6.2.3]
* CB0940_10705: DNA replication licensing factor mcm4 [K02212; EC 5.6.2.3]
* CB0940_09754: DNA replication licensing factor mcm5 [K02209; EC 5.6.2.3]
* CB0940_06741: DNA replication licensing factor MCM6 [K02542; EC 5.6.2.3]
* CB0940_11346: DNA replication licensing factor mcm7 [K02210; EC 5.6.2.3]
* CB0940_07898: Cell division control protein 45 [K06628]
* CB0940_10601: Cell cycle protein kinase spo4 [K02214; EC 2.7.11.1]
* CB0940_01762: Hsk1-interacting molecule 1 [K02309]
* CB0940_00448: Serine/threonine-protein kinase cek1 [K12767; EC 2.7.11.36]
* CB0940_09113: Meiotic recombination protein SPO11 [K10878]
* CB0940_07854: Meiotic recombination protein DMC1 [K10872]
* CB0940_04388: hypothetical protein [K12769]
* CB0940_00650: Tyrosine-protein phosphatase cdcA [K06639; EC 3.1.3.16, 3.1.3.48]
* CB0940_00157: Serine/threonine-protein phosphatase PP-Z [K06269; EC 3.1.3.16]
* CB0940_00971: Serine/threonine-protein phosphatase PP1 [K06269; EC 3.1.3.16]
* CB0940_10179: Mitosis inhibitor protein kinase wee1 [K03114; EC 2.7.11.1]
* CB0940_07837: Cell cycle checkpoint protein RAD1 [K02830; EC 3.1.11.2]
* CB0940_01738: Cell cycle checkpoint protein RAD17 [K06662]
* CB0940_04954: Serine/threonine-protein kinase chk1 [K02216; EC 2.7.11.1]
* CB0940_01623: Separin [K02365; EC 3.4.22.49]
* CB0940_01685: Structural maintenance of chromosomes protein 1 [K06636]
* CB0940_08297: Structural maintenance of chromosomes protein 3 [K06669]
* CB0940_02003: hypothetical protein [K12780]
* CB0940_02644: Cohesin subunit psc3 [K06671]
* CB0940_11696: Mitotic spindle checkpoint component mad2 [K02537]
* CB0940_10693: Spindle assembly checkpoint component mad1 [K06679]
* CB0940_02085: Negative regulator of mitosis [K03348]
* CB0940_05709: Anaphase-promoting complex subunit 2 [K03349]
* CB0940_08294: Protein bimA [K03350]
* CB0940_02750: hypothetical protein [K03351]
* CB0940_05817: hypothetical protein [K03352]
* CB0940_09817: Anaphase-promoting complex subunit cut9 [K03353]
* CB0940_09161: Anaphase-promoting complex subunit 8 [K03355]
* CB0940_02418: Anaphase-promoting complex subunit 10 [K03357]
* CB0940_01608: Anaphase-promoting complex subunit 11 [K03358]
* CB0940_12187: WD repeat-containing protein slp1 [K03363]
* CB0940_10230: Checkpoint serine/threonine-protein kinase bub1 [K02178; EC 2.7.11.1]
* CB0940_09766: Serine/threonine-protein phosphatase 2A 56 kDa regulatory subunit delta isoform [K11584]
* CB0940_06739: Serine/threonine-protein phosphatase PP2A catalytic subunit [K04382; EC 3.1.3.16]
* CB0940_00672: Protein phosphatase PP2A regulatory subunit A [K03456]
